Cysteine Metabolism in Shewanella loihica PV 4
Subsystem of EMBL GEMs Shewanella loihica PV 4, a genome-scale metabolic model of Shewanella loihica PV 4. It holds 12 reactions and 27 genes.
The model file names no subsystems; reactions are grouped by the subsystem or pathway that their identifiers have in BiGG, VMH, KEGG or MetaCyc, so a group may be only a fragment of its pathway.

1. Alanyl aminopeptidase (cys-gly) (AMPTASECG), EC 3.4.13.18
   Cys-Gly + H2O -> L-Cysteine + Glycine  (cytosol)
   Genes: WP_011864641.1 or WP_011864744.1 or WP_011865601.1 or WP_011866114.1 or WP_011866649.1 or WP_011866923.1

2. Cysteine Desulfhydrase (CYSDS), EC 4.4.1.8
   L-Cysteine + H2O -> Hydrogen sulfide + Ammonium + Pyruvate  (cytosol)
   Genes: WP_011865587.1 or WP_011866288.1

3. Cysteine synthase (CYSS), EC 2.5.1.65
   O-Acetyl-L-serine + Hydrogen sulfide -> Acetate + L-Cysteine + H+  (cytosol)
   Genes: WP_011865858.1 or WP_011866179.1

4. Cysteine desulfurase (CYSDSF)
   L-Cysteine -> L-Alanine + Sulfur  (cytosol)
   Genes: WP_011866114.1

5. Sulfate adenyltransferase (SADT2), EC 2.7.7.4
   ATP + GTP + H2O + Sulfate -> Adenosine 5'-phosphosulfate + GDP + Phosphate + Diphosphate  (cytosol)
   Genes: WP_011863953.1 or (WP_011865221.1 and WP_041407060.1)

6. Adenylyl-sulfate kinase (ADSK), EC 2.7.1.25
   Adenosine 5'-phosphosulfate + ATP -> ADP + H+ + 3'-Phosphoadenylyl sulfate  (cytosol)
   Genes: WP_011865224.1 or WP_011865373.1

7. Phosphoadenylyl-sulfate reductase (thioredoxin) (PAPSR), EC 1.8.4.8
   3'-Phosphoadenylyl sulfate + Reduced thioredoxin -> 2 H+ + Adenosine 3',5'-bisphosphate + Sulfite + Oxidized thioredoxin  (cytosol)
   Genes: WP_011864144.1 or WP_041406364.1 or (WP_011864144.1 and WP_041406364.1) or (WP_041406364.1 and WP_041407136.1)

8. 3',5'-bisphosphate nucleotidase (BPNT), EC 3.1.3.7
   H2O + Adenosine 3',5'-bisphosphate -> AMP + Phosphate  (cytosol)
   Genes: WP_011863939.1 or WP_011865226.1

9. Sulfite reductase  NADPH2 (SULR), EC 1.8.1.2
   5 H+ + 3 Nicotinamide adenine dinucleotide phosphate - reduced + Sulfite -> 3 H2O + Hydrogen sulfide + 3 Nicotinamide adenine dinucleotide phosphate  (cytosol)
   Genes: WP_011867647.1 or (WP_011864471.1 and WP_011864472.1)

10. Phosphoadenylyl-sulfate reductase (glutaredoxin) (PAPSR2), EC 1.8.4.8
   Glutaredoxin (reduced) + 3'-Phosphoadenylyl sulfate -> Glutaredoxin (oxidized) + 2 H+ + Adenosine 3',5'-bisphosphate + Sulfite  (cytosol)
   Genes: WP_011865330.1 or WP_011865633.1 or WP_041406364.1 or (WP_011865330.1 and WP_041406364.1) or (WP_011865633.1 and WP_041406364.1)

11. Serine O-acetyltransferase (SERAT), EC 2.3.1.30
   Acetyl-CoA + L-Serine <-> O-Acetyl-L-serine + Coenzyme A  (cytosol)
   Genes: WP_011866116.1

12. O-acetyl-L-serine sulfhydrylase (SLCYSS), EC 2.5.1.47
   O-Acetyl-L-serine + Thiosulfate -> Acetate + S-Sulfo-L-cysteine  (cytosol)
   Genes: WP_011865170.1

Genes: WP_011865224.1, WP_011865373.1, WP_011864641.1, WP_011864744.1, WP_011865601.1, WP_011866114.1, WP_011866649.1, WP_011866923.1, WP_011863939.1, WP_011865226.1, WP_011865587.1, WP_011866288.1, WP_011865858.1, WP_011866179.1, WP_011864144.1, WP_041406364.1, WP_041407136.1, WP_011865330.1, WP_011865633.1, WP_011863953.1, WP_011865221.1, WP_041407060.1, WP_011866116.1, WP_011865170.1, WP_011867647.1, WP_011864471.1, WP_011864472.1